Clusters of the STRING functional association network
Organism: Solanum tuberosum

Alpha/beta hydrolase fold, and Carboxylesterase family: M1A8P0_SOLTU, M1A8P1_SOLTU, M1AAW7_SOLTU, M1AB85_SOLTU, M1B8Z9_SOLTU, M1BGK6_SOLTU, M1BGY7_SOLTU, M1BQJ0_SOLTU, Hsr203J, M1CCI3_SOLTU, M1D4T5_SOLTU, M1DGW4_SOLTU
Alpha/beta hydrolase fold, and Parallel beta-helix repeat: M1A8P0_SOLTU, M1AB85_SOLTU, M1B8Z9_SOLTU, M1BGK6_SOLTU, M1BGY7_SOLTU, M1D4T5_SOLTU
Mixed, incl. Protein EMSY-LIKE, plant, and Phloem transport: M0ZY38_SOLTU, M1A724_SOLTU, M1ANJ8_SOLTU, M1BCF8_SOLTU, M1BJU1_SOLTU, M1BJU3_SOLTU
Tryptophan metabolism, and Zeatin biosynthesis: M0ZK83_SOLTU, M0ZW02_SOLTU, M1A5Z8_SOLTU, M1ACP7_SOLTU, M1ACP8_SOLTU, M1AK11_SOLTU, M1ATX8_SOLTU, M1AYE9_SOLTU, M1B4T8_SOLTU, M1B5M2_SOLTU, M1B6D8_SOLTU, M1BJD9_SOLTU, M1BM13_SOLTU, M1BMT0_SOLTU, M1BS37_SOLTU, M1BZQ3_SOLTU, M1BZQ4_SOLTU, M1C6S6_SOLTU, M1C9T0_SOLTU, M1CDU3_SOLTU, M1CGP8_SOLTU, M1CKU8_SOLTU, M1CL92_SOLTU, M1CXU9_SOLTU, M1D6P8_SOLTU, M1DA77_SOLTU, M1DJU7_SOLTU, M1DQI5_SOLTU, M1DSX3_SOLTU, M1DUF2_SOLTU, M1DV63_SOLTU
Tryptophan metabolism: M0ZW02_SOLTU, M1ACP7_SOLTU, M1ACP8_SOLTU, M1AK11_SOLTU, M1ATX8_SOLTU, M1B4T8_SOLTU, M1B5M2_SOLTU, M1B6D8_SOLTU, M1BJD9_SOLTU, M1BM13_SOLTU, M1BMT0_SOLTU, M1BS37_SOLTU, M1BZQ3_SOLTU, M1BZQ4_SOLTU, M1C6S6_SOLTU, M1C9T0_SOLTU, M1CDU3_SOLTU, M1CGP8_SOLTU, M1CKU8_SOLTU, M1CXU9_SOLTU, M1DA77_SOLTU, M1DJU7_SOLTU, M1DQI5_SOLTU, M1DSX3_SOLTU, M1DV63_SOLTU
Tryptophan metabolism: M0ZW02_SOLTU, M1ACP7_SOLTU, M1ACP8_SOLTU, M1AK11_SOLTU, M1B4T8_SOLTU, M1B6D8_SOLTU, M1BJD9_SOLTU, M1BM13_SOLTU, M1BS37_SOLTU, M1BZQ4_SOLTU, M1C6S6_SOLTU, M1C9T0_SOLTU, M1DA77_SOLTU, M1DJU7_SOLTU, M1DQI5_SOLTU, M1DSX3_SOLTU, M1DV63_SOLTU
Tryptophan metabolism: M0ZW02_SOLTU, M1ACP8_SOLTU, M1AK11_SOLTU, M1B6D8_SOLTU, M1BM13_SOLTU, M1BZQ4_SOLTU, M1C6S6_SOLTU, M1C9T0_SOLTU, M1DA77_SOLTU, M1DSX3_SOLTU, M1DV63_SOLTU
Amidase activity, and Limonene and pinene degradation: M0ZW02_SOLTU, M1AK11_SOLTU, M1BM13_SOLTU, M1C6S6_SOLTU, M1C9T0_SOLTU, M1DSX3_SOLTU
Flavin-binding monooxygenase-like, and Alliinase, N-terminal domain superfamily: M1ATX8_SOLTU, M1B5M2_SOLTU, M1BMT0_SOLTU, M1CDU3_SOLTU, M1CGP8_SOLTU, M1CKU8_SOLTU
Zeatin biosynthesis: M0ZK83_SOLTU, M1A5Z8_SOLTU, M1AYE9_SOLTU, M1D6P8_SOLTU, M1DUF2_SOLTU
TIFY/JAZ family, and Topless family: M0ZH36_SOLTU, Jamyc10, M0ZKZ5_SOLTU, M0ZKZ9_SOLTU, M0ZT91_SOLTU, M0ZZ46_SOLTU, M1A389_SOLTU, M1A7W1_SOLTU, M1A9Y4_SOLTU, M1AD03_SOLTU, M1AH02_SOLTU, M1AH03_SOLTU, M1B3Z5_SOLTU, M1B3Z7_SOLTU, M1B3Z8_SOLTU, M1B9Y7_SOLTU, M1BGX5_SOLTU, Jamyc2, M1C3I2_SOLTU, M1CBS7_SOLTU, M1CJR1_SOLTU, M1CME2_SOLTU, M1CME3_SOLTU, M1CRA2_SOLTU, M1CUQ3_SOLTU, M1CYX3_SOLTU, M1D521_SOLTU, PPS3
TIFY/JAZ family, and Transcription factor AIB/MYC-like: M0ZH36_SOLTU, Jamyc10, M0ZT91_SOLTU, M0ZZ46_SOLTU, M1A7W1_SOLTU, M1A9Y4_SOLTU, M1AH02_SOLTU, M1AH03_SOLTU, M1B9Y7_SOLTU, Jamyc2, M1C3I2_SOLTU, M1CBS7_SOLTU, M1CJR1_SOLTU, M1CUQ3_SOLTU, M1D521_SOLTU, PPS3
TIFY/JAZ family: Jamyc10, M0ZT91_SOLTU, M0ZZ46_SOLTU, M1A7W1_SOLTU, M1B9Y7_SOLTU, Jamyc2, M1C3I2_SOLTU, M1CBS7_SOLTU, M1CUQ3_SOLTU, PPS3
TIFY/JAZ family, and Transcription factor AIB/MYC-like: Jamyc10, M1A7W1_SOLTU, Jamyc2, M1CBS7_SOLTU, PPS3
Topless family, and Ninja family: M1A389_SOLTU, M1B3Z5_SOLTU, M1B3Z7_SOLTU, M1CME2_SOLTU, M1CME3_SOLTU
Mixed, incl. Plant epidermis morphogenesis, and Carboxylesterase family: CER6, M0ZIE4_SOLTU, M0ZR83_SOLTU, M1A170_SOLTU, M1A1J7_SOLTU, M1A1P5_SOLTU, M1A7S7_SOLTU, M1AAU2_SOLTU, M1AAY6_SOLTU, M1ACJ1_SOLTU, M1ACW2_SOLTU, M1ADB5_SOLTU, M1AIH0_SOLTU, STMEK2, M1AJS4_SOLTU, M1ALW0_SOLTU, M1ANW7_SOLTU, M1AQL5_SOLTU, M1AWA1_SOLTU, M1AZ12_SOLTU, M1BAD1_SOLTU, M1BAK3_SOLTU, M1BKJ8_SOLTU, M1BMF3_SOLTU, M1BS95_SOLTU, M1BSB9_SOLTU, M1BU67_SOLTU, M1BUP0_SOLTU, M1C4H7_SOLTU, M1CAG0_SOLTU, M1CDF1_SOLTU, M1CFH3_SOLTU, M1CFH6_SOLTU, M1CLQ7_SOLTU, M1CMS3_SOLTU, M1CMS4_SOLTU, M1CMS6_SOLTU, M1CMS7_SOLTU, M1CSH4_SOLTU, M1CWE1_SOLTU, M1CXM8_SOLTU, StWIPK, M1CYD9_SOLTU, M1D0S1_SOLTU, M1D292_SOLTU, M1D4E8_SOLTU, M1D4T2_SOLTU, M1D4T3_SOLTU, M1D4T4_SOLTU, M1D4T7_SOLTU, M1D4T8_SOLTU, M1D4T9_SOLTU, M1D9H2_SOLTU, M1DLU7_SOLTU, M1DQU5_SOLTU
Mixed, incl. Carboxylesterase family, and Inflorescence development: CER6, M0ZIE4_SOLTU, M1A1P5_SOLTU, M1AAY6_SOLTU, M1ACJ1_SOLTU, M1AIH0_SOLTU, STMEK2, M1AJS4_SOLTU, M1AWA1_SOLTU, M1AZ12_SOLTU, M1BAK3_SOLTU, M1BKJ8_SOLTU, M1BSB9_SOLTU, M1BU67_SOLTU, M1CDF1_SOLTU, M1CFH3_SOLTU, M1CFH6_SOLTU, M1CXM8_SOLTU, StWIPK, M1CYD9_SOLTU, M1D4E8_SOLTU, M1D4T2_SOLTU, M1D4T3_SOLTU, M1D4T4_SOLTU, M1D4T7_SOLTU, M1D4T8_SOLTU, M1D4T9_SOLTU, M1DLU7_SOLTU, M1DQU5_SOLTU
Mixed, incl. Carboxylesterase family, and F-box protein EID1-like: M0ZIE4_SOLTU, M1A1P5_SOLTU, M1AAY6_SOLTU, M1ACJ1_SOLTU, M1AJS4_SOLTU, M1AZ12_SOLTU, M1BSB9_SOLTU, M1CDF1_SOLTU, M1CFH3_SOLTU, M1CFH6_SOLTU, M1CYD9_SOLTU, M1D4E8_SOLTU, M1D4T2_SOLTU, M1D4T3_SOLTU, M1D4T4_SOLTU, M1D4T7_SOLTU, M1D4T9_SOLTU, M1DQU5_SOLTU
Mixed, incl. Carboxylesterase family, and F-box protein EID1-like: M0ZIE4_SOLTU, M1ACJ1_SOLTU, M1AZ12_SOLTU, M1BSB9_SOLTU, M1CDF1_SOLTU, M1CFH3_SOLTU, M1CFH6_SOLTU, M1CYD9_SOLTU, M1D4T2_SOLTU, M1D4T4_SOLTU, M1D4T7_SOLTU, M1DQU5_SOLTU
Mixed, incl. F-box protein EID1-like, and Polysaccharide biosynthesis protein: M0ZIE4_SOLTU, M1BSB9_SOLTU, M1CDF1_SOLTU, M1CFH6_SOLTU, M1CYD9_SOLTU, M1DQU5_SOLTU
Inflorescence development, and Phosphatidylinositol phosphate kinases: M1AWA1_SOLTU, M1BAK3_SOLTU, M1BKJ8_SOLTU, M1BU67_SOLTU, M1CXM8_SOLTU
Mixed, incl. Epidermal patterning factor proteins, and Stomagen: M0ZR83_SOLTU, M1A1J7_SOLTU, M1A7S7_SOLTU, M1ACW2_SOLTU, M1ADB5_SOLTU, M1ALW0_SOLTU, M1ANW7_SOLTU, M1BAD1_SOLTU, M1BMF3_SOLTU, M1BS95_SOLTU, M1CMS3_SOLTU, M1CMS4_SOLTU, M1CMS6_SOLTU, M1CMS7_SOLTU, M1CSH4_SOLTU, M1CWE1_SOLTU, M1D0S1_SOLTU, M1D292_SOLTU, M1D9H2_SOLTU
Mixed, incl. Epidermal patterning factor proteins, and Stomagen: M1A1J7_SOLTU, M1A7S7_SOLTU, M1ACW2_SOLTU, M1ADB5_SOLTU, M1BMF3_SOLTU, M1BS95_SOLTU, M1CMS3_SOLTU, M1CMS4_SOLTU, M1CMS6_SOLTU, M1CMS7_SOLTU, M1CSH4_SOLTU, M1CWE1_SOLTU, M1D0S1_SOLTU, M1D292_SOLTU
Epidermal patterning factor proteins, and Mitochondrial termination factor repeats: M1ADB5_SOLTU, M1BMF3_SOLTU, M1CMS3_SOLTU, M1CMS4_SOLTU, M1CMS6_SOLTU, M1CMS7_SOLTU
Stomagen, and Epidermal patterning factor proteins: M1A1J7_SOLTU, M1A7S7_SOLTU, M1ACW2_SOLTU, M1BS95_SOLTU, M1CWE1_SOLTU, M1D0S1_SOLTU
Mixed, incl. tRNA threonylcarbamoyladenosine metabolic process, and SCAMP family: M0ZNU9_SOLTU, M0ZQC4_SOLTU, M0ZQC5_SOLTU, M0ZWH8_SOLTU, M0ZWI1_SOLTU, M1A2S2_SOLTU, M1A524_SOLTU, M1A769_SOLTU, M1A9B1_SOLTU, GCP1, M1ADB0_SOLTU, M1AEB2_SOLTU, M1AEV5_SOLTU, M1AG53_SOLTU, GCP2, M1APR9_SOLTU, M1AQN7_SOLTU, M1B2R4_SOLTU, M1B6F2_SOLTU, M1B7Y1_SOLTU, M1B870_SOLTU, M1BBT2_SOLTU, M1BCC9_SOLTU, M1BHY2_SOLTU, M1BIH1_SOLTU, M1BJC3_SOLTU, M1BK96_SOLTU, M1BK99_SOLTU, M1BKH2_SOLTU, M1BL88_SOLTU, M1BNY3_SOLTU, M1BSD8_SOLTU, M1BT07_SOLTU, M1BU25_SOLTU, M1BYK4_SOLTU, M1BZ18_SOLTU, M1C127_SOLTU, M1C1A1_SOLTU, M1C1K8_SOLTU, M1C3R4_SOLTU, M1C4Q4_SOLTU, M1C772_SOLTU, M1C920_SOLTU, M1CH24_SOLTU, M1CLS5_SOLTU, M1CRB4_SOLTU, M1CT45_SOLTU, M1D1H0_SOLTU, M1D2G2_SOLTU, M1DIF1_SOLTU, Q38M68_SOLTU
Mixed, incl. SCAMP family, and Protein NPG1-like: M0ZQC4_SOLTU, M0ZQC5_SOLTU, M0ZWH8_SOLTU, M0ZWI1_SOLTU, M1A769_SOLTU, M1A9B1_SOLTU, M1ADB0_SOLTU, M1AEV5_SOLTU, M1APR9_SOLTU, M1AQN7_SOLTU, M1B6F2_SOLTU, M1B870_SOLTU, M1BCC9_SOLTU, M1BHY2_SOLTU, M1BKH2_SOLTU, M1BYK4_SOLTU, M1BZ18_SOLTU, M1C1K8_SOLTU, M1C3R4_SOLTU, M1C772_SOLTU, M1C920_SOLTU, M1CH24_SOLTU, M1CLS5_SOLTU, M1CRB4_SOLTU, M1CT45_SOLTU, M1D1H0_SOLTU, M1D2G2_SOLTU, M1DIF1_SOLTU
Mixed, incl. Protein NPG1-like, and Hyccin: M0ZWH8_SOLTU, M0ZWI1_SOLTU, M1A769_SOLTU, M1A9B1_SOLTU, M1APR9_SOLTU, M1B6F2_SOLTU, M1B870_SOLTU, M1BCC9_SOLTU, M1BHY2_SOLTU, M1BZ18_SOLTU, M1C772_SOLTU, M1C920_SOLTU, M1CLS5_SOLTU, M1CRB4_SOLTU, M1CT45_SOLTU, M1D2G2_SOLTU
Mixed, incl. carboxyl-O-methyltransferase activity, and SAM-dependent methyltransferase TRM5/TYW2-type: M0ZWH8_SOLTU, M0ZWI1_SOLTU, M1B870_SOLTU, M1BZ18_SOLTU, M1CRB4_SOLTU
Protein NPG1-like, and Hyccin: M1A9B1_SOLTU, M1APR9_SOLTU, M1BHY2_SOLTU, M1C920_SOLTU, M1CT45_SOLTU, M1D2G2_SOLTU
Queuine tRNA-ribosyltransferase, and SCAMP family: M0ZQC4_SOLTU, M0ZQC5_SOLTU, M1ADB0_SOLTU, M1AEV5_SOLTU, M1BKH2_SOLTU, M1BYK4_SOLTU, M1C3R4_SOLTU, M1CH24_SOLTU, M1D1H0_SOLTU, M1DIF1_SOLTU
Queuine tRNA-ribosyltransferase, and Polymerase/histidinol phosphatase-like: M0ZQC4_SOLTU, M0ZQC5_SOLTU, M1C3R4_SOLTU, M1CH24_SOLTU, M1D1H0_SOLTU
Mixed, incl. tRNA threonylcarbamoyladenosine metabolic process, and Phosphoglycolate phosphatase-like, domain 2: M0ZNU9_SOLTU, M1A2S2_SOLTU, M1A524_SOLTU, GCP1, M1AEB2_SOLTU, M1AG53_SOLTU, GCP2, M1B2R4_SOLTU, M1B7Y1_SOLTU, M1BBT2_SOLTU, M1BIH1_SOLTU, M1BJC3_SOLTU, M1BK96_SOLTU, M1BK99_SOLTU, M1BL88_SOLTU, M1BNY3_SOLTU, M1BSD8_SOLTU, M1BT07_SOLTU, M1BU25_SOLTU, M1C127_SOLTU, M1C1A1_SOLTU, M1C4Q4_SOLTU, Q38M68_SOLTU
tRNA threonylcarbamoyladenosine metabolic process, and Phosphoglycolate phosphatase-like, domain 2: M0ZNU9_SOLTU, M1A2S2_SOLTU, M1A524_SOLTU, GCP1, M1AEB2_SOLTU, GCP2, M1B7Y1_SOLTU, M1BBT2_SOLTU, M1BIH1_SOLTU, M1BJC3_SOLTU, M1BL88_SOLTU, M1BSD8_SOLTU, M1BT07_SOLTU, M1BU25_SOLTU, M1C1A1_SOLTU, Q38M68_SOLTU
tRNA threonylcarbamoyladenosine metabolic process, and Telomere recombination: GCP1, M1AEB2_SOLTU, GCP2, M1BIH1_SOLTU, M1BJC3_SOLTU, M1BL88_SOLTU, M1BSD8_SOLTU, M1BT07_SOLTU, M1BU25_SOLTU, Q38M68_SOLTU
EKC/KEOPS complex: GCP1, GCP2, M1BIH1_SOLTU, M1BSD8_SOLTU, Q38M68_SOLTU
Phosphoglycolate phosphatase-like, domain 2, and Amidohydrolase: M0ZNU9_SOLTU, M1A2S2_SOLTU, M1A524_SOLTU, M1B7Y1_SOLTU, M1BBT2_SOLTU, M1C1A1_SOLTU
Essential protein Yae1, N terminal, and Formiminotransferase domain: M1AG53_SOLTU, M1B2R4_SOLTU, M1BK96_SOLTU, M1C127_SOLTU, M1C4Q4_SOLTU
Endoribonuclease complex, and tRNA 5-leader removal: M0ZNF0_SOLTU, M0ZUY7_SOLTU, M0ZV47_SOLTU, M0ZYL0_SOLTU, M1A5Y3_SOLTU, M1A5Y5_SOLTU, M1A7E7_SOLTU, M1AAK4_SOLTU, M1ABZ7_SOLTU, M1AEL6_SOLTU, M1AJR9_SOLTU, M1AM16_SOLTU, M1AV98_SOLTU, M1AWZ4_SOLTU, M1B1Z6_SOLTU, M1B3B9_SOLTU, M1B9P9_SOLTU, M1BS64_SOLTU, M1BTY6_SOLTU, M1BWX3_SOLTU, M1C4Q3_SOLTU, M1CGV0_SOLTU, M1CM29_SOLTU, M1CV44_SOLTU, M1CWB8_SOLTU, M1D248_SOLTU, M1D575_SOLTU, M1D7D9_SOLTU
Endoribonuclease complex, and Protein-only RNase P, C-terminal: M0ZNF0_SOLTU, M0ZUY7_SOLTU, M0ZV47_SOLTU, M0ZYL0_SOLTU, M1A5Y3_SOLTU, M1A5Y5_SOLTU, M1AAK4_SOLTU, M1ABZ7_SOLTU, M1AEL6_SOLTU, M1AV98_SOLTU, M1AWZ4_SOLTU, M1B1Z6_SOLTU, M1B3B9_SOLTU, M1BS64_SOLTU, M1C4Q3_SOLTU, M1CGV0_SOLTU, M1CM29_SOLTU, M1CV44_SOLTU, M1CWB8_SOLTU, M1D575_SOLTU, M1D7D9_SOLTU
